TXNRD2: predicted functional interactions
Reactome functional interaction network. Organism: Homo sapiens.

- TXNRD2 has a predicted functional interaction (classifier score) with OXCT1 (0.89).